Pyruvate metabolism - Thermus thermophilus HB27
KEGG pathway tth00620
Organism: Thermus thermophilus HB27 (Prokaryotes > Bacteria > Deinococcota > Thermus)
The steps and any description are KEGG's general ones. This genome's genes are matched to them by orthology.
Class: Metabolism > Carbohydrate metabolism

Pyruvate oxidation, pyruvate => acetyl-CoA (module M00307, complete in this genome):
(1) Pyruvate + Thiamin diphosphate => 2-(alpha-Hydroxyethyl)thiamine diphosphate. Pyruvate + Thiamin diphosphate <=> 2-(alpha-Hydroxyethyl)thiamine diphosphate + CO2 (R00014, EC 1.2.4.1). Catalysed by pyruvate dehydrogenase E1 component subunit alpha: TT_C0569; pyruvate dehydrogenase E1 component subunit beta: TT_C0568; pyruvate dehydrogenase E1 component: TT_C1801.
(2) 2-(alpha-Hydroxyethyl)thiamine diphosphate + Enzyme N6-(lipoyl)lysine <=> [Dihydrolipoyllysine-residue acetyltransferase] S-acetyldihydrolipoyllysine + Thiamin diphosphate (R03270, EC 1.2.4.1). Catalysed by pyruvate dehydrogenase E1 component subunit alpha: TT_C0569; pyruvate dehydrogenase E1 component subunit beta: TT_C0568; pyruvate dehydrogenase E1 component: TT_C1801.
(3) [Dihydrolipoyllysine-residue acetyltransferase] S-acetyldihydrolipoyllysine <=> Acetyl-CoA + Enzyme N6-(dihydrolipoyl)lysine. Acetyl-CoA + Enzyme N6-(dihydrolipoyl)lysine <=> CoA + [Dihydrolipoyllysine-residue acetyltransferase] S-acetyldihydrolipoyllysine (R02569, EC 2.3.1.12). Catalysed by pyruvate dehydrogenase E2 component (dihydrolipoyllysine-residue acetyltransferase): TT_C1802.
  Alternative to steps 1-3: Pyruvate => Acetyl-CoA. Pyruvate + CoA + NAD+ <=> Acetyl-CoA + CO2 + NADH + H+ (R00209, EC 1.2.1.104). Catalysed by pyruvate dehydrogenase E1 component subunit alpha: TT_C0569; pyruvate dehydrogenase E1 component subunit beta: TT_C0568; pyruvate dehydrogenase E1 component: TT_C1801; dihydrolipoyl dehydrogenase: TT_C1700, TT_C1753; pyruvate dehydrogenase E2 component (dihydrolipoyllysine-residue acetyltransferase): TT_C1802. Alternatively: 2 Reduced ferredoxin + Acetyl-CoA + CO2 + 2 H+ <=> 2 Oxidized ferredoxin + Pyruvate + CoA (R01196, EC 1.2.7.11). Catalysed by 2-oxoglutarate/2-oxoacid ferredoxin oxidoreductase subunit alpha: TT_C1591; 2-oxoglutarate/2-oxoacid ferredoxin oxidoreductase subunit beta: TT_C1592.
(4) Enzyme N6-(dihydrolipoyl)lysine <=> Enzyme N6-(lipoyl)lysine. Enzyme N6-(dihydrolipoyl)lysine + NAD+ <=> Enzyme N6-(lipoyl)lysine + NADH + H+ (R07618, EC 1.8.1.4). Catalysed by dihydrolipoyl dehydrogenase: TT_C1700, TT_C1753.

CAM (Crassulacean acid metabolism), dark (module M00168, complete in this genome):
(1) Phosphoenolpyruvate + CO2 => Oxaloacetate. Orthophosphate + Oxaloacetate <=> H2O + Phosphoenolpyruvate + CO2 (R00345, EC 4.1.1.31). Catalysed by phosphoenolpyruvate carboxylase: TT_C0260.
(2) Oxaloacetate <=> (S)-Malate. (S)-Malate + NAD+ <=> Oxaloacetate + NADH + H+ (R00342, EC 1.1.1.37). Catalysed by malate dehydrogenase: TT_C0168.

Further reactions:
  Pyruvate <=> Phosphoenolpyruvate. ATP + Pyruvate + Orthophosphate <=> AMP + Phosphoenolpyruvate + Diphosphate (R00206, EC 2.7.9.1). Catalysed by pyruvate, orthophosphate dikinase: TT_C0304.
  Pyruvate <=> Phosphoenolpyruvate. ATP + Pyruvate + H2O <=> AMP + Phosphoenolpyruvate + Orthophosphate (R00199, EC 2.7.9.2). Catalysed by pyruvate, water dikinase: TT_C1136.
  Phosphoenolpyruvate => Pyruvate. ATP + Pyruvate <=> ADP + Phosphoenolpyruvate (R00200, EC 2.7.1.40). Catalysed by pyruvate kinase: TT_C1611.
  Acetyl phosphate => Acetate. Acetyl phosphate + H2O <=> Acetate + Orthophosphate (R00317, EC 3.6.1.7). Catalysed by acylphosphatase: TT_C0199.
  Acetate <=> Acetyl adenylate. ATP + Acetate <=> Diphosphate + Acetyl adenylate (R00316, EC 6.2.1.1). Catalysed by acetyl-CoA synthetase: TT_C0884, TT_C0885, TT_C0886, TT_C0919.
  Acetyl adenylate <=> Acetyl-CoA. Acetyl adenylate + CoA <=> AMP + Acetyl-CoA (R00236, EC 6.2.1.1). Catalysed by acetyl-CoA synthetase: TT_C0884, TT_C0885, TT_C0886, TT_C0919.
  Acetyl-CoA => Acetoacetyl-CoA. 2 Acetyl-CoA <=> CoA + Acetoacetyl-CoA (R00238, EC 2.3.1.9). Catalysed by acetyl-CoA C-acetyltransferase: TT_C0191.
  Acetyl-CoA => (R)-2-Hydroxybutane-1,2,4-tricarboxylate. Acetyl-CoA + H2O + 2-Oxoglutarate <=> (R)-2-Hydroxybutane-1,2,4-tricarboxylate + CoA (R00271, EC 2.3.3.14). Catalysed by homocitrate synthase: TT_C1550.
  Acetyl-CoA => (S)-Malate. (S)-Malate + CoA <=> Acetyl-CoA + H2O + Glyoxylate (R00472, EC 2.3.3.9). Catalysed by malate synthase: TT_C0130.
  (S)-Malate <=> Pyruvate. (S)-Malate + NAD+ <=> Pyruvate + CO2 + NADH + H+ (R00214, EC 1.1.1.38). Catalysed by malate dehydrogenase (oxaloacetate-decarboxylating): TT_C0144.
  Acetyl-CoA => Malonyl-CoA. ATP + Acetyl-CoA + HCO3- <=> ADP + Orthophosphate + Malonyl-CoA (R00742, EC 6.4.1.2). Catalysed by acetyl-CoA carboxylase, biotin carboxylase subunit: TT_C0758; acetyl-CoA carboxylase carboxyl transferase subunit alpha: TT_C1408; acetyl-CoA carboxylase carboxyl transferase subunit beta: TT_C1409; acetyl-CoA carboxylase biotin carboxyl carrier protein: TT_C0759.
  Acetyl-CoA => alpha-Isopropylmalate. alpha-Isopropylmalate + CoA <=> Acetyl-CoA + 3-Methyl-2-oxobutanoic acid + H2O (R01213, EC 2.3.3.13). Catalysed by 2-isopropylmalate synthase: TT_C0847, TT_C0849.
  (R)-Lactate => Pyruvate. (R)-Lactate + 2 Ferricytochrome c <=> Pyruvate + 2 Ferrocytochrome c + 2 H+ (R00197, EC 1.1.2.4). Catalysed by D-lactate dehydrogenase (cytochrome): TT_C1966.
  Oxaloacetate <=> Phosphoenolpyruvate. ATP + Oxaloacetate <=> ADP + Phosphoenolpyruvate + CO2 (R00341, EC 4.1.1.49). Catalysed by phosphoenolpyruvate carboxykinase (ATP): TT_C1709.
  Phosphoenolpyruvate => Pyruvate. Nucleoside triphosphate + Pyruvate <=> NDP + Phosphoenolpyruvate (R02320, EC 2.7.1.40). Catalysed by pyruvate kinase: TT_C1611.
  (S)-Malate <=> Fumarate. (S)-Malate <=> Fumarate + H2O (R01082, EC 4.2.1.2). Catalysed by fumarate hydratase, class II: TT_C0190.
  (S)-Lactate => Acetate. (S)-Lactate + Oxygen <=> Acetate + CO2 + H2O (R00319, EC 1.13.12.4). Catalysed by lactate 2-monooxygenase: TT_C1744.
  (S)-Lactate <=> Pyruvate. (S)-Lactate + NAD+ <=> Pyruvate + NADH + H+ (R00703, EC 1.1.1.27). Catalysed by L-lactate dehydrogenase: TT_C0748.
  (R)-S-Lactoylglutathione => (R)-Lactate. (R)-S-Lactoylglutathione + H2O <=> Glutathione + (R)-Lactate (R01736, EC 3.1.2.6). Catalysed by hydroxyacylglutathione hydrolase: TT_C1259.

Compounds on the reference map, across all species:
Pyruvate; Acetyl-CoA; Acetate; Oxaloacetate; Succinate; Formate; Thiamin diphosphate; Phosphoenolpyruvate; Malonyl-CoA; Acetaldehyde; Fumarate; (S)-Malate; (S)-Lactate; Acetyl phosphate; (R)-Lactate; Acetoacetyl-CoA; (S)-Lactaldehyde; Ethanol; Methylglyoxal; (R)-Lactaldehyde; (R)-2-Hydroxybutane-1,2,4-tricarboxylate; (R)-2-Ethylmalate; alpha-Isopropylmalate; Acetylenedicarboxylate; (R)-S-Lactoylglutathione; 2-Hydroxyethylenedicarboxylate; 2-(alpha-Hydroxyethyl)thiamine diphosphate; Acetyl adenylate; 2-Propylmalate; Enzyme N6-(lipoyl)lysine; Enzyme N6-(dihydrolipoyl)lysine; [Dihydrolipoyllysine-residue acetyltransferase] S-acetyldihydrolipoyllysine

Modules complete in this genome:
  CAM (Crassulacean acid metabolism), dark (M00168)
  Pyruvate oxidation, pyruvate => acetyl-CoA (M00307)

Related pathways:
  Glycolysis / Gluconeogenesis; Citrate cycle (TCA cycle); Fatty acid biosynthesis; Alanine, aspartate and glutamate metabolism; Glycine, serine and threonine metabolism; Valine, leucine and isoleucine biosynthesis; Lysine biosynthesis; Glyoxylate and dicarboxylate metabolism; Propanoate metabolism; Butanoate metabolism; Nicotinate and nicotinamide metabolism
